Organism: Eucalyptus grandis
Source: MapMan bin assignment (PLAZA 5.0)

Factor (1):
LOC104419742

Factor (1):
- LOC104420707 (uncharacterized LOC104420707)

MapMan bin: Protein biosynthesis > ribosome biogenesis > small ribosomal subunit (SSU) > SSU processome > pre-40S ribosomal subunit nuclear assembly > UtpC module
Identifier: 17.1.3.2.1.4
Parent bin: Protein biosynthesis > ribosome biogenesis > small ribosomal subunit (SSU) > SSU processome > pre-40S ribosomal subunit nuclear assembly
Child terms with annotated genes: Protein biosynthesis > ribosome biogenesis > small ribosomal subunit (SSU) > SSU processome > pre-40S ribosomal subunit nuclear assembly > UtpC module > assembly factor (UTP22) (1); Protein biosynthesis > ribosome biogenesis > small ribosomal subunit (SSU) > SSU processome > pre-40S ribosomal subunit nuclear assembly > UtpC module > assembly factor (RRP7) (1)
